Organism: Mangrovicoccus algicola. Proteins placed by automatic annotation (unreviewed entries).

Sub-pathway: 2-dehydro-3-deoxy-D-gluconate from pectin
Step 1 of 5: pectinesterase (EC 3.1.1.11). Genes: ICN82_08275 (A0A8J7CK17)
  [(1->4)-alpha-D-galacturonosyl methyl ester](n) + n H2O = [(1->4)-alpha-D-galacturonosyl](n) + n methanol + n H(+) [RHEA:22380]
Step 4 of 5: 5-dehydro-4-deoxy-D-glucuronate isomerase (EC 5.3.1.17). Genes: kduI (ICN82_08330, A0A8J7CWU9)
  5-dehydro-4-deoxy-D-glucuronate = 3-deoxy-D-glycero-2,5-hexodiulosonate [RHEA:23896]

Pathway: pectin degradation (glycan metabolism) in Mangrovicoccus algicola.
